Glycerophospholipid metabolism in Stackebrandtia endophytica

Class: Membrane lipid metabolism. Proteins placed by automatic annotation (unreviewed entries).

Member: glycerol-3-phosphate dehydrogenase [NAD(P)(+)] (EC 1.1.1.94); glycerol-3-phosphate dehydrogenase (NAD(+)) (EC 1.1.1.8). Genes: gpsA (FB566_4251, A0A543B1J8)
  sn-glycerol 3-phosphate + NAD(+) = dihydroxyacetone phosphate + NADH + H(+) [RHEA:11092]
  sn-glycerol 3-phosphate + NADP(+) = dihydroxyacetone phosphate + NADPH + H(+) [RHEA:11096]
